EMBL GEMs Marinobacter zhejiangensis CGMCC 1 7061: Membrane Lipid Metabolism
Organism: Marinobacter zhejiangensis CGMCC 1 7061
46 reactions and 39 genes.
The model file names no subsystems; reactions are grouped by the subsystem or pathway that their identifiers have in BiGG, VMH, KEGG or MetaCyc, so a group may be only a fragment of its pathway.

1. Acyl-CoA dehydrogenase (butanoyl-CoA) (ACOAD1f), EC 1.3.99.3
   Butanoyl-CoA + FAD <=> Crotonoyl-CoA + FADH2  (cytosol)
   Genes: WP_092020129.1 or WP_092020284.1 or WP_092020612.1 or WP_092020613.1 or WP_092021130.1 or WP_092021293.1 or WP_092022353.1 or WP_092022874.1 or WP_092025467.1

2. 3-hydroxyacyl-CoA dehydratase (3-hydroxybutanoyl-CoA) (ECOAH1), EC 4.2.1.55
   (S)-3-Hydroxybutanoyl-CoA <=> Crotonoyl-CoA + H2O  (cytosol)
   Genes: WP_092020619.1 or WP_092021131.1 or WP_092021688.1 or WP_092021844.1 or WP_092022351.1 or WP_092022579.1

3. Acyl-CoA dehydrogenase (hexanoyl-CoA) (ACOAD2f), EC 1.3.99.3
   FAD + Hexanoyl-CoA (n-C6:0CoA) <=> FADH2 + Trans-Hex-2-enoyl-CoA  (cytosol)
   Genes: WP_092020129.1 or WP_092020284.1 or WP_092020612.1 or WP_092020613.1 or WP_092021130.1 or WP_092021293.1 or WP_092022353.1 or WP_092022874.1 or WP_092025467.1

4. 3-hydroxyacyl-CoA dehydratase (3-hydroxyhexanoyl-CoA) (ECOAH2), EC 4.2.1.74
   (S)-3-Hydroxyhexanoyl-CoA <=> H2O + Trans-Hex-2-enoyl-CoA  (cytosol)
   Genes: WP_092021131.1 or WP_092021688.1 or WP_092021844.1 or WP_092022351.1 or WP_092022579.1

5. Acyl-CoA dehydrogenase (octanoyl-CoA) (ACOAD3f), EC 1.3.99.3
   FAD + Octanoyl-CoA (n-C8:0CoA) <=> FADH2 + Trans-Oct-2-enoyl-CoA  (cytosol)
   Genes: WP_092020129.1 or WP_092020284.1 or WP_092020612.1 or WP_092020613.1 or WP_092021130.1 or WP_092021293.1 or WP_092022353.1 or WP_092022874.1 or WP_092025467.1

6. 3-hydroxyacyl-CoA dehydratase (3-hydroxyoctanoyl-CoA) (ECOAH3), EC 4.2.1.74
   (S)-3-Hydroxyoctanoyl-CoA <=> H2O + Trans-Oct-2-enoyl-CoA  (cytosol)
   Genes: WP_092021131.1 or WP_092021688.1 or WP_092021844.1 or WP_092022351.1 or WP_092022579.1

7. Acyl-CoA dehydrogenase (dodecanoyl-CoA) (ACOAD5f), EC 1.3.99.3
   Dodecanoyl-CoA (n-C12:0CoA) + FAD => Trans-Dodec-2-enoyl-CoA + FADH2  (cytosol)
   Genes: WP_092020129.1 or WP_092020284.1 or WP_092020612.1 or WP_092020613.1 or WP_092021130.1 or WP_092021293.1 or WP_092022353.1 or WP_092022874.1 or WP_092025467.1

8. 3-hydroxyacyl-CoA dehydratase (3-hydroxydodecanoyl-CoA) (ECOAH5), EC 4.2.1.74
   (S)-3-Hydroxydodecanoyl-CoA <=> Trans-Dodec-2-enoyl-CoA + H2O  (cytosol)
   Genes: WP_092021131.1 or WP_092021688.1 or WP_092021844.1 or WP_092022351.1 or WP_092022579.1

9. Acyl-CoA dehydrogenase (tetradecanoyl-CoA) (ACOAD6f), EC 1.3.99.3
   FAD + Tetradecanoyl-CoA (n-C14:0CoA) <=> FADH2 + Trans-Tetradec-2-enoyl-CoA  (cytosol)
   Genes: WP_092020129.1 or WP_092020284.1 or WP_092020612.1 or WP_092020613.1 or WP_092021130.1 or WP_092021293.1 or WP_092022353.1 or WP_092022874.1 or WP_092025467.1

10. 3-cis-2-trans-enoyl-CoA isomerase (CTECOAI6), EC 5.3.3.8
   Tetradecenoyl-CoA (n-C14:1CoA) <=> Trans-Tetradec-2-enoyl-CoA  (cytosol)
   Genes: WP_092021131.1 or WP_092021143.1 or WP_092021688.1 or WP_092022351.1 or WP_092022579.1

11. 3-hydroxyacyl-CoA dehydratase (3-hydroxytetradecanoyl-CoA) (ECOAH6), EC 4.2.1.74
   (S)-3-Hydroxytetradecanoyl-CoA <=> H2O + Trans-Tetradec-2-enoyl-CoA  (cytosol)
   Genes: WP_092021131.1 or WP_092021688.1 or WP_092021844.1 or WP_092022351.1 or WP_092022579.1

12. Acyl-CoA dehydrogenase (octadecanoyl-CoA) (ACOAD8f)
   FAD + Stearoyl-CoA (n-C18:0CoA) <=> FADH2 + Trans-Octadec-2-enoyl-CoA  (cytosol)
   Genes: WP_092020129.1 or WP_092020612.1 or WP_092020613.1 or WP_092021130.1 or WP_092021293.1 or WP_092022353.1 or WP_092022874.1 or WP_092025467.1

13. 3-cis-2-trans-enoyl-CoA isomerase (CTECOAI8), EC 5.3.3.8
   Octadecenoyl-CoA (n-C18:1CoA) <=> Trans-Octadec-2-enoyl-CoA  (cytosol)
   Genes: WP_092021131.1 or WP_092021143.1 or WP_092021688.1 or WP_092022351.1 or WP_092022579.1

14. 3-hydroxyacyl-CoA dehydratase (3-hydroxyoctadecanoyl-CoA) (ECOAH8), EC 4.2.1.134
   (S)-3-Hydroxyoctadecanoyl-CoA <=> H2O + Trans-Octadec-2-enoyl-CoA  (cytosol)
   Genes: WP_092021131.1 or WP_092021688.1 or WP_092022351.1 or WP_092022579.1

15. 3-cis-2-trans-enoyl-CoA isomerase (CTECOAI7), EC 5.3.3.8
   Hexadecenoyl-CoA (n-C16:1CoA) <=> Trans-Hexadec-2-enoyl-CoA  (cytosol)
   Genes: WP_092021131.1 or WP_092021143.1 or WP_092021688.1 or WP_092022351.1 or WP_092022579.1

16. Acyl-CoA dehydrogenase (hexadecanoyl-CoA) (ACOAD7f), EC 1.3.99.3
   FAD + Palmitoyl-CoA (n-C16:0CoA) <=> FADH2 + Trans-Hexadec-2-enoyl-CoA  (cytosol)
   Genes: WP_092020129.1 or WP_092020284.1 or WP_092020612.1 or WP_092020613.1 or WP_092021130.1 or WP_092021293.1 or WP_092022353.1 or WP_092022874.1 or WP_092025467.1

17. 3-hydroxyacyl-CoA dehydratase (3-hydroxyhexadecanoyl-CoA) (ECOAH7), EC 4.2.1.74
   (S)-3-Hydroxyhexadecanoyl-CoA <=> H2O + Trans-Hexadec-2-enoyl-CoA  (cytosol)
   Genes: WP_092021131.1 or WP_092021688.1 or WP_092021844.1 or WP_092022351.1 or WP_092022579.1

18. 3-hydroxyacyl-CoA dehydratase (3-hydroxydecanoyl-CoA) (ECOAH4), EC 4.2.1.74
   (S)-3-Hydroxydecanoyl-CoA <=> Trans-Dec-2-enoyl-CoA + H2O  (cytosol)
   Genes: WP_092021131.1 or WP_092021688.1 or WP_092021844.1 or WP_092022351.1 or WP_092022579.1

19. Acyl-CoA dehydrogenase (decanoyl-CoA) (ACOAD4f), EC 1.3.99.3
   Decanoyl-CoA (n-C10:0CoA) + FAD <=> Trans-Dec-2-enoyl-CoA + FADH2  (cytosol)
   Genes: WP_092020129.1 or WP_092020284.1 or WP_092020612.1 or WP_092020613.1 or WP_092021130.1 or WP_092021293.1 or WP_092022353.1 or WP_092022874.1 or WP_092025467.1

20. 3-hydroxyacyl-CoA dehydrogenase (acetoacetyl-CoA) (HACD1i), EC 1.1.1.35
   (S)-3-Hydroxybutanoyl-CoA + NAD+ => Acetoacetyl-CoA + H+ + NADH  (cytosol)
   Genes: WP_092020619.1 or WP_092020984.1 or WP_092021143.1 or WP_092021844.1

21. Acetyl-CoA C-acetyltransferase (ACACT1r), EC 2.3.1.9
   2 Acetyl-CoA <=> Acetoacetyl-CoA + CoA  (cytosol)
   Genes: WP_092020616.1 or WP_092020620.1 or WP_092023100.1 or WP_092023186.1 or WP_092026710.1

22. 3-ketoacyl-CoA thiolase (KAT1), EC 2.3.1.9
   Acetoacetyl-CoA + CoA => 2 Acetyl-CoA  (cytosol)
   Genes: WP_092020986.1 or WP_092021846.1 or WP_092023100.1

23. Acetyl-CoA C-acyltransferase (butanoyl-CoA) (r) (ACACT2r), EC 2.3.1.9
   Acetyl-CoA + Butanoyl-CoA <=> 3-Oxohexanoyl-CoA + CoA  (cytosol)
   Genes: WP_092023100.1 or WP_092023186.1

24. Acetyl-CoA C-acyltransferase (hexanoyl-CoA) (r) (ACACT3r), EC 2.3.1.9
   Acetyl-CoA + Hexanoyl-CoA (n-C6:0CoA) <=> 3-Oxooctanoyl-CoA + CoA  (cytosol)
   Genes: WP_092023100.1 or WP_092023186.1

25. Acetyl-CoA C-acyltransferase (octanoyl-CoA) (r) (ACACT4r), EC 2.3.1.9
   Acetyl-CoA + Octanoyl-CoA (n-C8:0CoA) <=> 3-Oxodecanoyl-CoA + CoA  (cytosol)
   Genes: WP_092023100.1 or WP_092023186.1

26. Acetyl-CoA C-acyltransferase (dodecanoyl-CoA) (r) (ACACT6r), EC 2.3.1.9
   Acetyl-CoA + Dodecanoyl-CoA (n-C12:0CoA) <=> 3-Oxotetradecanoyl-CoA + CoA  (cytosol)
   Genes: WP_092023100.1 or WP_092023186.1

27. Acetyl-CoA C-acyltransferase (tetradecanoyl-CoA) (r) (ACACT7r), EC 2.3.1.9
   Acetyl-CoA + Tetradecanoyl-CoA (n-C14:0CoA) <=> 3-Oxohexadecanoyl-CoA + CoA  (cytosol)
   Genes: WP_092023100.1 or WP_092023186.1

28. Acetyl-CoA acyltransferase (hexadecanoyl-CoA), (r) (ACACT8r)
   3-Oxooctadecanoyl-CoA + CoA <=> Acetyl-CoA + Palmitoyl-CoA (n-C16:0CoA)  (cytosol)
   Genes: WP_092023100.1 or WP_092023186.1

29. Acetyl-CoA carboxylase (ACCOAC), EC 6.4.1.2
   Acetyl-CoA + ATP + Bicarbonate => ADP + H+ + Malonyl-CoA + Phosphate  (cytosol)
   Genes: WP_092019993.1 and WP_092019994.1 and WP_092023343.1 and WP_092023934.1

30. Malonyl-CoA-ACP transacylase (MCOATA), EC 2.3.1.86
   Acyl carrier protein + Malonyl-CoA <=> CoA + Malonyl-[acyl-carrier protein]  (cytosol)
   Genes: WP_092021475.1 or (WP_092021475.1 and WP_092021478.1)

31. Fatty acid biosynthesis (n-C12:0) (C120SN)
   Acetoacetyl-ACP + 14 H+ + 4 Malonyl-[acyl-carrier protein] + 10 NADPH => 4 Acyl carrier protein + 4 CO2 + Dodecanoyl-ACP (n-C12:0ACP) + 5 H2O + 10 NADP+  (cytosol)
   Genes: (WP_092021476.1 and WP_092021480.1 and WP_092023962.1 and WP_092026820.1) or (WP_092021476.1 and WP_092023962.1 and WP_092026518.1 and WP_092026820.1)

32. Acetyl-CoA ACP transacylase (ACOATA), EC 2.3.1.86
   Acyl carrier protein + Acetyl-CoA <=> Acetyl-ACP + CoA  (cytosol)
   Genes: WP_092021972.1 or WP_092023871.1 or WP_092026518.1 or (WP_092021478.1 and WP_092021972.1) or (WP_092023871.1 and WP_092026751.1)

33. Beta-ketoacyl-ACP synthase (KAS14), EC 2.3.1.86
   Acetyl-ACP + H+ + Malonyl-[acyl-carrier protein] => Acyl carrier protein + Acetoacetyl-ACP + CO2  (cytosol)
   Genes: WP_092021480.1 or WP_092023871.1 or WP_092026518.1 or WP_092026782.1

34. Fatty acid biosynthesis (n-C14:0) (C140SN)
   Acetoacetyl-ACP + 17 H+ + 5 Malonyl-[acyl-carrier protein] + 12 NADPH => 5 Acyl carrier protein + 5 CO2 + 6 H2O + Myristoyl-ACP (n-C14:0ACP) + 12 NADP+  (cytosol)
   Genes: (WP_092021476.1 and WP_092021480.1 and WP_092023962.1 and WP_092026820.1) or (WP_092021476.1 and WP_092023962.1 and WP_092026518.1 and WP_092026820.1)

35. Fatty acid biosynthesis (n-C16:0) (C160SN)
   Acetoacetyl-ACP + 20 H+ + 6 Malonyl-[acyl-carrier protein] + 14 NADPH => 6 Acyl carrier protein + 6 CO2 + 7 H2O + 14 NADP+ + Palmitoyl-ACP (n-C16:0ACP)  (cytosol)
   Genes: (WP_092021476.1 and WP_092021480.1 and WP_092023962.1 and WP_092026820.1) or (WP_092021476.1 and WP_092023962.1 and WP_092026518.1 and WP_092026820.1)

36. 3-hydroxy-myristoyl-ACP synthesis (KAS16)
   Dodecanoyl-ACP (n-C12:0ACP) + 2 H+ + Malonyl-[acyl-carrier protein] + NADPH => (R)-3-Hydroxytetradecanoyl-[acyl-carrier protein] + Acyl carrier protein + CO2 + NADP+  (cytosol)
   Genes: (WP_092021476.1 and WP_092021480.1) or (WP_092021476.1 and WP_092026518.1)

37. Beta-ketoacyl-ACP synthase (2) (KAS15), EC 2.3.1.180
   Acetyl-CoA + H+ + Malonyl-[acyl-carrier protein] => Acetoacetyl-ACP + CO2 + CoA  (cytosol)
   Genes: WP_092021972.1 or WP_092023871.1

38. Malonyl-ACP decarboxylase (MACPD), EC 4.1.1.87
   H+ + Malonyl-[acyl-carrier protein] => Acetyl-ACP + CO2  (cytosol)
   Genes: WP_092023871.1 or WP_092026518.1 or WP_092026782.1

39. 3-hydroxyacyl-CoA dehydrogenase (3-oxohexanoyl-CoA) (HACD2i), EC 1.1.1.35
   (S)-3-Hydroxyhexanoyl-CoA + NAD+ => 3-Oxohexanoyl-CoA + H+ + NADH  (cytosol)
   Genes: WP_092020984.1 or WP_092021143.1 or WP_092021844.1

40. 3-hydroxyacyl-CoA dehydrogenase (3-oxooctanoyl-CoA) (HACD3i), EC 1.1.1.35
   (S)-3-Hydroxyoctanoyl-CoA + NAD+ => 3-Oxooctanoyl-CoA + H+ + NADH  (cytosol)
   Genes: WP_092020984.1 or WP_092021143.1 or WP_092021844.1

41. 3-hydroxyacyl-CoA dehydrogenase (3-oxodecanoyl-CoA) (HACD4i), EC 1.1.1.35
   (S)-3-Hydroxydecanoyl-CoA + NAD+ => 3-Oxodecanoyl-CoA + H+ + NADH  (cytosol)
   Genes: WP_092020984.1 or WP_092021143.1 or WP_092021844.1

42. 3-hydroxyacyl-CoA dehydrogenase (3-oxododecanoyl-CoA) (HACD5i), EC 1.1.1.35
   (S)-3-Hydroxydodecanoyl-CoA + NAD+ => 3-Oxododecanoyl-CoA + H+ + NADH  (cytosol)
   Genes: WP_092020984.1 or WP_092021143.1 or WP_092021844.1

43. Acetyl-CoA C-acyltransferase (decanoyl-CoA) (r) (ACACT5r), EC 2.3.1.9
   3-Oxododecanoyl-CoA + CoA => Acetyl-CoA + Decanoyl-CoA (n-C10:0CoA)  (cytosol)
   Genes: WP_092023100.1 or WP_092023186.1

44. 3-hydroxyacyl-CoA dehydrogenase (3-oxotetradecanoyl-CoA) (HACD6i), EC 1.1.1.35
   (S)-3-Hydroxytetradecanoyl-CoA + NAD+ => 3-Oxotetradecanoyl-CoA + H+ + NADH  (cytosol)
   Genes: WP_092020984.1 or WP_092021143.1 or WP_092021844.1

45. 3-hydroxyacyl-CoA dehydrogenase (3-oxohexadecanoyl-CoA) (HACD7i), EC 1.1.1.35
   (S)-3-Hydroxyhexadecanoyl-CoA + NAD+ => 3-Oxohexadecanoyl-CoA + H+ + NADH  (cytosol)
   Genes: WP_092020984.1 or WP_092021143.1 or WP_092021844.1

46. 3-hydroxyacyl-CoA dehydrogenase (3-oxooctadecanoyl-CoA) (HACD8i), EC 1.1.1.35
   (S)-3-Hydroxyoctadecanoyl-CoA + NAD+ => 3-Oxooctadecanoyl-CoA + H+ + NADH  (cytosol)
   Genes: WP_092021143.1